L-histidine biosynthesis in Pseudomonas kielensis

Class: Amino-acid biosynthesis. Proteins placed by automatic annotation (unreviewed entries).

Sub-pathway: L-histidine from 5-phospho-alpha-D-ribose 1-diphosphate
Step 1 of 9: ATP phosphoribosyltransferase (EC 2.4.2.17). Genes: hisG (H7995_15785, A0A7X1GEZ2)
  1-(5-phospho-beta-D-ribosyl)-ATP + diphosphate = 5-phospho-alpha-D-ribose 1-diphosphate + ATP [RHEA:18473]
Step 2 of 9: phosphoribosyl-ATP diphosphatase (EC 3.6.1.31). Genes: hisE (H7995_08690, A0A7X1KX34)
  1-(5-phospho-beta-D-ribosyl)-ATP + H2O = 1-(5-phospho-beta-D-ribosyl)-5'-AMP + diphosphate + H(+) [RHEA:22828]
Step 3 of 9: phosphoribosyl-AMP cyclohydrolase (EC 3.5.4.19); phosphoribosyl-ATP diphosphatase (EC 3.6.1.31). Genes: hisI (H7995_08695, A0A7X1KWY5)
  1-(5-phospho-beta-D-ribosyl)-5'-AMP + H2O = 1-(5-phospho-beta-D-ribosyl)-5-[(5-phospho-beta-D-ribosylamino)methylideneamino]imidazole-4-carboxamide [RHEA:20049]
  1-(5-phospho-beta-D-ribosyl)-ATP + H2O = 1-(5-phospho-beta-D-ribosyl)-5'-AMP + diphosphate + H(+) [RHEA:22828]
Step 4 of 9: 1-(5-phosphoribosyl)-5-[(5-phosphoribosylamino)methylideneamino]imidazole-4-carboxamide isomerase (EC 5.3.1.16). Genes: hisA (H7995_08420, A0A7X1GE76)
  1-(5-phospho-beta-D-ribosyl)-5-[(5-phospho-beta-D-ribosylamino)methylideneamino]imidazole-4-carboxamide = 5-[(5-phospho-1-deoxy-D-ribulos-1-ylimino)methylamino]-1-(5-phospho-beta-D-ribosyl)imidazole-4-carboxamide [RHEA:15469]
Step 5 of 9: imidazole glycerol-phosphate synthase (EC 4.3.2.10). Genes: hisF (H7995_08425, A0A7X1GCB0)
  5-[(5-phospho-1-deoxy-D-ribulos-1-ylimino)methylamino]-1-(5-phospho-beta-D-ribosyl)imidazole-4-carboxamide + L-glutamine = D-erythro-1-(imidazol-4-yl)glycerol 3-phosphate + 5-amino-1-(5-phospho-beta-D-ribosyl)imidazole-4-carboxamide + L-glutamate + H(+) [RHEA:24793]
Step 5 of 9: imidazole glycerol-phosphate synthase (EC 4.3.2.10); glutaminase (EC 3.5.1.2). Genes: hisH (H7995_08410, A0A7X1KXG8)
  5-[(5-phospho-1-deoxy-D-ribulos-1-ylimino)methylamino]-1-(5-phospho-beta-D-ribosyl)imidazole-4-carboxamide + L-glutamine = D-erythro-1-(imidazol-4-yl)glycerol 3-phosphate + 5-amino-1-(5-phospho-beta-D-ribosyl)imidazole-4-carboxamide + L-glutamate + H(+) [RHEA:24793]
  L-glutamine + H2O = L-glutamate + NH4(+) [RHEA:15889]
Step 6 of 9: imidazoleglycerol-phosphate dehydratase (EC 4.2.1.19). Genes: hisB (H7995_08405, A0A7X1KWX8)
  D-erythro-1-(imidazol-4-yl)glycerol 3-phosphate = 3-(imidazol-4-yl)-2-oxopropyl phosphate + H2O [RHEA:11040]
Step 7 of 9: histidinol-phosphate transaminase (EC 2.6.1.9). Genes: hisC (H7995_15775, A0A7X1GF25), hisC (H7995_24585, A0A7X1GIC7)
  L-histidinol phosphate + 2-oxoglutarate = 3-(imidazol-4-yl)-2-oxopropyl phosphate + L-glutamate [RHEA:23744]
Step 9 of 9: histidinol dehydrogenase (EC 1.1.1.23). Genes: hisD (H7995_15780, A0A7X1GH00)
  L-histidinol + 2 NAD(+) + H2O = L-histidine + 2 NADH + 3 H(+) [RHEA:20641]

Not placed at a step:
Other members. Genes: hisZ (H7995_01015, A0A7X1G9N3)
